Organism: Oryza brachyantha
Source: MapMan bin assignment (PLAZA 5.0)

Genes assigned to this bin (3):
- LOC102703760 (LRR receptor-like serine/threonine-protein kinase FEI 1)
- LOC102705588 (LRR receptor-like serine/threonine-protein kinase FEI 1)
- LOC102714959 (receptor-like serine/threonine-protein kinase At1g78530)

MapMan bin: Protein modification > phosphorylation > TKL protein kinase superfamily > LRR-XIII protein kinase families > protein kinase (LRR-XIIIa)
Identifier: 18.4.1.13.1
Parent bin: Protein modification > phosphorylation > TKL protein kinase superfamily > LRR-XIII protein kinase families
